EMBL GEMs Lactobacillus ozensis DSM 23829 JCM 17196: Exchange and demand reactions
Organism: Lactobacillus ozensis DSM 23829 JCM 17196
114 reactions.

Boundary reactions, extracellular space, both ways: (S)-Propane-1,2-diol; D-Glucose; H2O; H+; L-Leucine; 3'-AMP; 3'-cmp; 3'-GMP; 3-Oxoadipate; 3'-UMP; L-Alanine; Chloride; L-alanine-D-glutamate-meso-2,6-diaminoheptanedioate-D-alanine; L Arabinitol; 4-Aminobutanoate; Acetaldehyde; Choline; Phosphate; Riboflavin; Ammonium; L-Malate; D-Alanyl-D-alanine; L-Asparagine; D-Alanine; L-Glutamine; Glycine; L-Serine; L-Arginine; Cys-Gly; Maltose; N-Acetyl-D-glucosamine(anhydrous)N-Acetylmuramic acid; Fe3+; L-Lysine; Ornithine; L-Aspartate; L-Phenylalanine; Potassium; L-Proline; Beta-Alanine; Butyrate (n-C4:0); Benzoate; Calcium; Magnesium; Mn2+; Co2+; Zinc; Cold adapted KDO(2)-lipid (A); CO2; Coenzyme A; L-Carnitine; Cu2+; O2; L-Glutamate; Cytidine; Diacetyl; Dimethyl sulfide; Dimethyl sulfoxide; Deoxyribose; D-Serine; Ethanolamine; Fe2+; Folate; Sn-Glycero-3-phosphoethanolamine; D-Gluconate; D Gluconate; D-Glucarate; D-Glyceraldehyde; Glycine betaine; Glycolate; Glycerol; Guanine; Hydrogen sulfide; L-Histidine; Hypoxanthine; Indole 3 acetaldehyde; L-Isoleucine; L-Lactate; D-Mannose 6-phosphate; Two linked disacharide pentapeptide murein units (uncrosslinked, middle of chain); Two disacharide linked murein units, pentapeptide crosslinked tetrapeptide (A2pm->D-ala) (middle of chain); Two disacharide linked murein units, pentapeptide corsslinked tripeptide (A2pm->A2pm) (middle of chain); Three linked disacharide pentapeptide murein units (uncrosslinked, middle of chain); Three disacharide linked murein units (pentapeptide crosslinked tetrapeptide (A2pm->D-ala) tetrapeptide corsslinked tetrapeptide (A2pm->D-ala)) (middle of chain); L-Methionine; L Methionine S oxide; L methionine R oxide; S-Methyl-L-methionine; Undecaprenyl-diphospho-N-acetylmuramoyl-(N-acetylglucosamine)-L-ala-D-glu-meso-2,6-diaminopimeloyl-D-ala-D-ala; Undecaprenyl diphosphate; Methanesulfonate; NMN; Nitrite; Uridine; Undecaprenyl diphosphate galactose-rhamnose-mannose-abequose-acetyl; Phthiocerol dimycocerosate A (Mtb); (R)-Pantothenate; Putrescine; Sulfate; Urate; L-Tyrosine; L-Valine; Spermidine; Urea; D-Ribose; Shikimate; L Sorbose; Sulfur; Thymidine; Trehalose; Uracil; Xanthine; Xanthosine.
Boundary reactions, cytosol, leaves the system: P-Cresol; 5'-deoxyribose.